Organism: Oceaniferula marina. Proteins placed by automatic annotation (unreviewed entries).

Sub-pathway: AMP from adenine
Step 1 of 1: adenine phosphoribosyltransferase (EC 2.4.2.7). Genes: apt (HW115_02215, A0A851G9M0)
  AMP + diphosphate = 5-phospho-alpha-D-ribose 1-diphosphate + adenine [RHEA:16609]

Pathway: AMP biosynthesis via salvage pathway (purine metabolism) in Oceaniferula marina.
